L-methionine biosynthesis via de novo pathway in Methanococcus aeolicus Nankai-3

Class: Amino-acid biosynthesis. Proteins placed by automatic annotation (unreviewed entries).

Sub-pathway: L-homoserine from L-aspartate
Step 1 of 3: aspartate kinase (EC 2.7.2.4). Genes: Maeo_0676 (A6UUT8)
  L-aspartate + ATP = 4-phospho-L-aspartate + ADP [RHEA:23776]
Step 2 of 3: aspartate-semialdehyde dehydrogenase (EC 1.2.1.11). Genes: asd (Maeo_1369, A6UWS3)
  L-aspartate 4-semialdehyde + phosphate + NADP(+) = 4-phospho-L-aspartate + NADPH + H(+) [RHEA:24284]

Not placed at a step:
Other members. Genes: Maeo_1209 (A6UWB4)
